Reactions with no subsystem in Penicillium decumbens (part 9 of 9)
Subsystem of Pdecumbens (Penicillium-GEMs), a genome-scale metabolic model of Penicillium decumbens. It holds 2044 reactions and 1163 genes.

reaction | equation | compartment | EC | gene rule | PMID
no name ENZRXN-15085 | 8-O-methylsterigmatocystin + 2 NADPH + 2 oxygen + 2 H+ => CO2 + aflatoxin B1 + methanol + 2 NADP+ + H2O | CCO-CYTOSOL | - | PENSP11T00000005222 | -
no name ISOCITLYASE-ENZRXN | D-threo-isocitrate => glyoxylate + succinate | CCO-CYTOSOL | - | PENSP11T00000003685 | -
no name ENZRXN-23592 | 4-coumarate + H+ <=> CO2 + 4-vinylphenol | CCO-CYTOSOL | - | PENSP11T00000001373 | -
no name ENZRXN-22961 | an alkane + oxygen + a reduced [NADPH-hemoprotein reductase] => a long-chain alcohol + an oxidized [NADPH-hemoprotein reductase] + H2O | CCO-CYTOSOL | - | PENSP11T00000001111 or PENSP11T00000003724 | -
no name ENZRXN-6064 | a long-chain alcohol + oxygen => a fatty aldehyde + hydrogen peroxide | CCO-CYTOSOL | - | PENSP11T00000002699 | -
no name _3.4.14.9-RXN | a polypeptide + H2O => a peptide + a tripeptide | CCO-CYTOSOL | - | PENSP11T00000000073 | -
no name ENZRXN-1341 | N-acetyl-L-ornithine + H2O => acetate + L-ornithine | CCO-CYTOSOL | - | PENSP11T00000006369 | -
no name ACETYLGLUTKIN-ENZRXN | N-acetyl-L-glutamate + ATP => ADP + N-acetylglutamyl-phosphate | CCO-CYTOSOL | - | PENSP11T00000001711 | -
no name N-ACETYLGLUTPREDUCT-ENZRXN | NADPH + N-acetylglutamyl-phosphate + H+ => N-acetyl-L-glutamate 5-semialdehyde + NADP+ + phosphate | CCO-CYTOSOL | - | PENSP11T00000001711 | -
no name ENZRXN-21616 | an apo-iron-sulfur protein + a [chaperone-ATP]-[co-chaperone]-[scaffold protein-(2Fe-2S)] complex => an [2Fe-2S] cluster protein + a [chaperone-ADP]-[disordered-form scaffold protein] complex + an [Fe-S cluster biosynthesis co-chaperone] + phosphate | CCO-CYTOSOL | - | PENSP11T00000001646 | -
no name ENZRXN-21617 | ATP + a [chaperone-ADP]-[disordered-form scaffold protein] complex => ADP + a [disordered-form [Fe-S] cluster scaffold protein] + an [Fe-S cluster biosynthesis chaperone]-ATP | CCO-CYTOSOL | - | PENSP11T00000000692 | -
no name ENZRXN-15477 | an N-carbamoyl-L-amino acid + 2 H+ + H2O <=> ammonium + CO2 + an L-amino acid | CCO-CYTOSOL | - | PENSP11T00000002048 or PENSP11T00000002279 | -
no name ENZRXN-23987 | caffealdehyde + oxygen => (2E,4Z,5E)-2-hydroxy-7-oxo-(2-oxoethylidene)hepta-2,5-dienoate + H+ | CCO-CYTOSOL | - | PENSP11T00000001765 | -
no name ENZRXN-14058 | NAD+ + alpha-D-xylopyranose <=> D-xylonolactone + NADH + H+ | CCO-CYTOSOL | - | PENSP11T00000004296 | -
no name RXN-14203 | oxygen + pyridoxamine + H2O => ammonium + hydrogen peroxide + pyridoxal | CCO-CYTOSOL | - | PENSP11T00000004144 | -
no name ENZRXN-21436 | ATP + pyridoxal => ADP + H+ + pyridoxal 5'-phosphate | CCO-CYTOSOL | - | PENSP11T00000000668 | -
no name ENZRXN-25248 | an aliphatic glucosinolate + NADPH + oxygen + H+ => NADP+ + H2O + an omega-(methylsulfinyl)-alkyl-glucosinolate | CCO-CYTOSOL | - | PENSP11T00000007230 | -
no name ENZRXN-23988 | caffealdehyde + oxygen => (2E,4Z,6E)-5-formyl-2-hydroxy-8-oxoocta-2,4,6-trienoate + H+ | CCO-CYTOSOL | - | PENSP11T00000001765 | -
D-xylose xylohydrolase | H2O + xylan => D-xylopyranose | CCO-EXTRACELLULAR | - | PENSP11T00000005276 | -
no name ENZRXN-24043 | 8-O-methylfusarubinaldehyde + NADPH + oxygen + H+ => 8-O-methyl-5-hydroxy-fusarubinaldehyde + NADP+ + H2O | CCO-CYTOSOL | - | PENSP11T00000006289 | -
no name ENZRXN-24047 | 8-O-methyl-5-hydroxy-fusarubinaldehyde + NADPH + oxygen + H+ => 8-O-methyl-5,10-dihydroxy-fusarubinaldehdye + NADP+ + H2O | CCO-CYTOSOL | - | PENSP11T00000006289 | -
no name ENZRXN-24048 | 8-O-methyl-5,10-dihydroxy-fusarubinaldehdye => 8-O-methylfusarubin alcohol | CCO-CYTOSOL | - | PENSP11T00000006289 | -
adenylate kinase | ADP + IDP <=> AMP + ITP | CCO-CYTOSOL | - | PENSP11T00000003474 | -
no name RXN-14120 | ATP + IDP <=> ADP + ITP | CCO-CYTOSOL | - | PENSP11T00000000278 | -
no name ENZRXN-16793 | N8-acetylspermidine + oxygen + H2O => 4-acetamidobutanal + propane-1,3-diamine + hydrogen peroxide | CCO-CYTOSOL | - | PENSP11T00000002311 | -
no name ENZRXN-20456 | an oxidized electron-transfer flavoprotein + H+ + a very-long-chain 2,3,4-saturated fatty acyl CoA <=> a reduced electron-transfer flavoprotein + a very-long-chain trans-2,3-dehydroacyl-CoA | CCO-IN | - | PENSP11T00000005904 | -
no name ENZRXN-13992 | oxygen + pyridoxine => hydrogen peroxide + pyridoxal | CCO-CYTOSOL | - | PENSP11T00000004144 | -
L-tyrosine:tRNA(Tyr) ligase (AMP-forming) | ATP + transfer RNA + L-tyrosine => AMP + an L-tyrosyl-[tRNAtyr] + diphosphate | CCO-MIT-LUM | - | PENSP11T00000000934 or PENSP11T00000004303 | -
no name ENZRXN-24907 | ethylene terephthalate + H2O => ethylene glycol + H+ + terephthalate | CCO-CYTOSOL | - | PENSP11T00000001382 | -
no name ENZRXN-20086 | 1,8-cineole + NADPH + oxygen + H+ => 2-exo-hydroxy-1,8-cineole + NADP+ + H2O | CCO-CYTOSOL | - | PENSP11T00000006564 | -
no name ENZRXN-2044 | ATP + 4-coumarate + CoA => AMP + diphosphate + 4-coumaroyl-CoA | CCO-CYTOSOL | - | PENSP11T00000003949 | -
no name ENZRXN66-2528 | a 5-L-glutamyl-[peptide] + an amino acid <=> a 5-L-glutamyl-amino acid + a peptide | CCO-PERI-BAC | - | PENSP11T00000006565 | -
4-hydroxyphenoxyacetate:CoA ligase | 4-hydroxyphenoxyacetate + ATP + CoA => 4-hydroxyphenoxyacetyl-CoA + AMP + diphosphate | CCO-PERI-BAC | - | PENSP11T00000005088 | -
no name ENZRXN-22746 | 3-methylphenol + NADPH + oxygen + H+ => toluquinol + NADP+ + H2O | CCO-CYTOSOL | - | PENSP11T00000000753 or PENSP11T00000004224 | -
no name ENZRXN-22037 | 3-trans-decenoyl-CoA => trans-dec-2-enoyl-CoA | CCO-CYTOSOL | - | PENSP11T00000003429 | -
no name RXN-14276 | trans-oct-2-enoyl-CoA + H2O => (R)-3-hydroxyoctanoyl-CoA | CCO-CYTOSOL | - | PENSP11T00000006613 | -
no name RXN-14275 | (R)-3-hydroxyoctanoyl-CoA + NAD+ => 3-oxooctanoyl-CoA + NADH + H+ | CCO-CYTOSOL | - | PENSP11T00000002783 | -
desmethyl-dehydro-dechlorogriseofulvin synthase | griseophenone C + NADPH + oxygen + H+ => desmethyl-dehydro-dechlorogriseofulvin + NADP+ + 2 H2O | CCO-CYTOSOL | - | PENSP11T00000000322 or PENSP11T00000001720 | -
enoyl-CoA hydratase | 2-trans-6-trans-tridecadienoyl-CoA + H2O => (3R)-hydroxy, 6-trans-tridecenoyl-CoA | CCO-CYTOSOL | - | PENSP11T00000002056 | -
beta-PC-M6 10-oxidase | beta-10-hydroxy-12-demethyl-11,12-dehydropaspaline + NADPH + oxygen + H+ => 13-desoxypaxilline + NADP+ + 2 H2O | CCO-CYTOSOL | - | PENSP11T00000002502 | -
no name ENZRXN-25018 | tigecycline + NADPH + oxygen + H+ => 11-hydroxytigecycline + NADP+ + H2O | CCO-CYTOSOL | - | PENSP11T00000001593 | -
no name ENZRXN-22948 | tryprostatin B + NADPH + oxygen + H+ => 6-hydroxytryprostatin B + NADP+ + H2O | CCO-CYTOSOL | - | PENSP11T00000005054 | -
no name ENZRXN0-7211 | Fe+2 mit + protoporphyrin IX => PROTOHEME_CCO-MIT-LUM no name + 2 H+ | CCO-MIT-LUM | - | - | -
no name | PROTOHEME_CCO-MIT-LUM no name => heme o | CCO-MIT-LUM | - | - | -
cytochrome oxidase assembly factor COX15 | heme o => CPD-13734_CCO-MIT-LUM no name | CCO-MIT-LUM | - | - | -
no name _3.2.1.113-RXN | a (mannosyl)9-(N-acetylglucosaminyl)2 + H2O => D-mannose + a (mannosyl)8-(N-acetylglucosaminyl)2 | CCO-CYTOSOL | - | PENSP11T00000000457 or PENSP11T00000001952 | -
ATP:D-mannose 6-phosphotransferase | ATP + D-mannose => ADP + alpha-D-mannopyranose 6-phosphate | CCO-CYTOSOL | - | PENSP11T00000004824 | -
no name ENZRXN-21881 | (S)-3-chloro-1-phenyl-1-propanol + NADP+ <=> 3-chloro-1-phenyl-1-propanone + NADPH + H+ | CCO-CYTOSOL | - | PENSP11T00000006742 | -
no name ENZRXN-2201 | 2 NADPH + oxygen + pentachlorophenol => chloride + 2 NADP+ + tetrachlorohydroquinone + H2O | CCO-CYTOSOL | - | PENSP11T00000001852 | -
no name ENZRXN66-4653 | ATP + pyridoxine => ADP + H+ + pyridoxine 5'-phosphate | CCO-CYTOSOL | - | PENSP11T00000000668 | -
no name ENZRXN3O-1322 | oxygen + pyridoxine 5'-phosphate => hydrogen peroxide + pyridoxal 5'-phosphate | CCO-CYTOSOL | - | PENSP11T00000004144 | -
no name ENZRXN-24387 | C34-phenolphthiodiolenone A + NADPH + H+ => C34-phenolphthiodiolone A + NADP+ | CCO-CYTOSOL | - | PENSP11T00000001135 | -
no name ENZRXN-16197 | 3-chlorophenol + NADPH + oxygen + H+ => 4-chlorocatechol + NADP+ + H2O | CCO-CYTOSOL | - | PENSP11T00000006205 | -
no name ENZRXN3O-51 | no name D-arabinofuranose + NAD+ => D-arabinono-1,4-lactone + NADH + H+ | CCO-CYTOSOL | - | PENSP11T00000004682 | -
(S)-dihydroorotate:oxygen oxidoreductase | (S)-dihydroorotate + O2 mitochondrial <=> hydrogen peroxide + orotate | CCO-MIT-LUM | - | PENSP11T00000000219 | -
no name ENZRXN-21425 | scopolin + H2O => D-glucopyranose + scopoletin | CCO-CYTOSOL | - | PENSP11T00000000527 | -
no name ENZRXN-12560 | cannabigerolate + oxygen => cannabidiolate + hydrogen peroxide | CCO-CYTOSOL | - | PENSP11T00000000249 | -
no name ENZRXN-14419 | biuret + H2O => ammonium + urea-1-carboxylate | CCO-CYTOSOL | - | PENSP11T00000001685 | -
no name ENZRXN-19007 | (Z)-3-hexanal + NADPH + H+ => (Z)-hex-3-en-ol + NADP+ | CCO-CYTOSOL | - | PENSP11T00000003238 or PENSP11T00000004555 | -
no name ENZRXN-12145 | UDP-alpha-D-glucose + a => an alpha-D-glucosyl-[glycogenin] + H+ + UDP | CCO-OUT | - | PENSP11T00000005104 | -
no name _3.5.5.5-RXN | 4-chlorophenylacetonitrile + 2 H2O <=> ammonium + 4-chlorophenylacetate | CCO-CYTOSOL | - | PENSP11T00000001384 | -
no name ENZRXN0-7726 | UMP + H2O => phosphate + uridine | CCO-PERI-BAC | - | PENSP11T00000002459 | -
fatty aldehyde dehydrogenase | a 2-methyl branched 2,3,4-saturated fatty aldehyde + NAD+ + H2O => a 2-methyl branched 2,3,4-saturated fatty acid + NADH + 2 H+ | CCO-CYTOSOL | - | PENSP11T00000004326 | -
no name ENZRXN66-19598 | a 2-methyl branched 2,3,4-saturated fatty acid + ATP + CoA => a 2-methyl branched 2,3,4-saturated fatty acyl-CoA + AMP + diphosphate | CCO-CYTOSOL | - | PENSP11T00000003192 or PENSP11T00000006741 | -
no name ENZRXN-4205 | S-(hydroxymethyl)glutathione => formaldehyde + glutathione | CCO-CYTOSOL | - | PENSP11T00000000714 | -
3,4,15-triacetylnivalenol 3-esterase | 3,4,15-triacetylnivalenol + H2O => acetate + 4,15-diacetylnivalenol + H+ | CCO-CYTOSOL | - | PENSP11T00000000570 | -
perillyl aldehyde dehydrogenase | perillyl aldehyde + NAD+ + H2O <=> perillate + NADH + 2 H+ | CCO-CYTOSOL | - | PENSP11T00000004326 | -
no name ENZRXN-24109 | (2E)-3-methyl-4,6-dioxohept-2-enedioate + H2O => citraconate + H+ + pyruvate | CCO-CYTOSOL | - | PENSP11T00000005962 | -
no name ENZRXN-13394 | NAD+ + H2O => AMP + beta-nicotinamide D-ribonucleotide + 2 H+ | CCO-CYTOSOL | - | PENSP11T00000004733 | -
no name RXN-16761 | dolichyl diphosphooligosaccharide + a [protein]-L-asparagine <=> a dolichyl diphosphate + a [glycoprotein]-L-asparagine-[oligosaccharide] + H+ | CCO-RGH-ER-LUM | - | PENSP11T00000005537 | -
no name ENZRXN-23769 | dehydrogriseofulvin + NADPH + H+ => griseofulvin + NADP+ | CCO-CYTOSOL | - | PENSP11T00000006490 | -
no name ENZRXN-25029 | 4-hydroxy-6-methylpretetramide + NADPH + oxygen + H+ => 4-dedimethylamino-4-oxo-anhydrotetracycline + NADP+ + H2O | CCO-CYTOSOL | - | PENSP11T00000004003 | -
no name ASPARAGHYDA-ENZRXN | L-asparagine + H2O => ammonium + L-aspartate | CCO-PERI-BAC | - | PENSP11T00000000932 or PENSP11T00000005811 or PENSP11T00000002634 | -
(R)-lactate:ferricytochrome-c 2-oxidoreductase | 2 an oxidized c-type cytochrome + (R)-lactate => 2 a reduced c-type cytochrome + pyruvate | CCO-MIT-LUM | - | PENSP11T00000001704 | -
no name ENZRXN-18546 | 4'-apo-beta-carotenal + NAD+ + H2O => neurosporaxanthin + NADH + 2 H+ | CCO-CYTOSOL | - | PENSP11T00000004734 | -
long-chain-fatty-acid--CoA ligase 2 | ATP + CoA + heptadecanoate => AMP + heptadecanoyl-CoA + diphosphate | CCO-PERI-BAC | - | PENSP11T00000003096 | -
peroxisomal fatty-acyl coenzyme A oxidase | heptadecanoyl-CoA + oxygen => 10-trans-heptadecenoyl-CoA + hydrogen peroxide | CCO-PERI-BAC | - | PENSP11T00000004892 | -
enoyl-CoA hydratase | 10-trans-heptadecenoyl-CoA + H2O => 3-hydroxyheptadecanoyl-CoA | CCO-PERI-BAC | - | PENSP11T00000001698 | -
3-hydroxyacyl-CoA dehydrogenase | 3-hydroxyheptadecanoyl-CoA + NAD+ => 3-oxoheptadecanoyl-CoA + NADH | CCO-PERI-BAC | - | PENSP11T00000005265 | -
acetyl-CoA C-acyltransferase | 3-oxoheptadecanoyl-CoA + CoA => acetyl-CoA + pentadecanoyl-CoA | CCO-PERI-BAC | - | PENSP11T00000001994 or PENSP11T00000002050 | -
no name ENZRXN-21871 | 3-dimethylallyl-4-hydroxyphenylpyruvate + oxygen => CO2 + 3-dimethylallyl-4-hydroxymandelate | CCO-CYTOSOL | - | PENSP11T00000000954 or PENSP11T00000004349 or PENSP11T00000006540 | -
no name ENZRXN-21872 | 3-dimethylallyl-4-hydroxymandelate + oxygen => CO2 + 3-dimethylallyl-4-hydroxybenzoate + H2O | CCO-CYTOSOL | - | PENSP11T00000000954 or PENSP11T00000004349 or PENSP11T00000006540 | -
no name ENZRXN-18994 | trans-4-hexen-3-one + NADPH + H+ => hexan-3-one + NADP+ | CCO-CYTOSOL | - | PENSP11T00000001522 or PENSP11T00000002322 or PENSP11T00000003092 | -
no name ENZRXN66-2686 | NAD+ + D-threo-isocitrate => 2-oxoglutarate + CO2 + NADH | CCO-CYTOSOL | - | PENSP11T00000006622 and PENSP11T00000000433 | -
no name ENZRXN0-7737 | dAMP + H2O => 2'-deoxyadenosine + phosphate | CCO-PERI-BAC | - | PENSP11T00000002459 | -
no name _3.2.1.75-RXN | a 1,6-beta-D-glucan + H2O => a (1rarr6)-beta-linked oligosaccharide | CCO-CYTOSOL | - | PENSP11T00000004836 | -
no name ENZRXN-18759 | an N-acylphosphatidylethanolamine + H2O => a 1,2-diacyl-sn-glycerol 3-phosphate + an N-acylethanolamine + H+ | CCO-CYTOSOL | - | PENSP11T00000002967 | -
no name ENZRXN-15584 | salicylate + NADH + oxygen + 2 H+ => CO2 + catechol + NAD+ + H2O | CCO-CYTOSOL | - | PENSP11T00000006018 | -
dechloro-dehydrogriseofulvin dehydrogenase | dechloro-dehydrogriseofulvin + NADPH + H+ => dechlorogriseofulvin + NADP+ | CCO-CYTOSOL | - | PENSP11T00000006490 | -
no name ENZRXN-20718 | a beta-D-mannoside + H2O => beta-D-mannopyranose + a non glycosylated sugar acceptor | CCO-CYTOSOL | - | PENSP11T00000001354 | -
no name ENZRXN-11216 | phytate + H2O => D-myo-inositol (1,2,4,5,6)-pentakisphosphate + phosphate | CCO-PERI-BAC | - | PENSP11T00000005851 | -
no name ENZRXN-9103 | alpha-D-galactose + ATP => ADP + alpha-D-galactose 1-phosphate + H+ | CCO-CYTOSOL | - | PENSP11T00000005909 | -
no name ENZRXN-17913 | UDP-alpha-D-glucose + alpha-D-galactose 1-phosphate => UDP-alpha-D-galactose + alpha-D-glucopyranose 1-phosphate | CCO-CYTOSOL | - | PENSP11T00000003749 | -
galactosyltransferase | UDP-alpha-D-galactose + di-mannosyl-inositol-P-ceramide => galactosyl-dimannosyl-inositol-P-ceramide + UDP | CCO-CYTOSOL | - | PENSP11T00000002868 | -
galactosyltransferase | UDP-alpha-D-galactose + galactosyl-dimannosyl-inositol-P-ceramide => digalactosyl-dimannosyl-inositol-P-ceramide + UDP | CCO-CYTOSOL | - | PENSP11T00000002868 | -
galactosyltransferase | UDP-alpha-D-galactose + digalactosyl-dimannosyl-inositol-P-ceramide => trigalactosyldimannosylinositol-P-ceramide + UDP | CCO-CYTOSOL | - | PENSP11T00000002868 | -
no name ENZRXN-17283 | UDP-alpha-D-galactose => UDP-alpha-D-galactofuranose | CCO-CYTOSOL | - | PENSP11T00000000561 | -
no name ENZRXN-6302 | UDP-alpha-D-glucose <=> UDP-alpha-D-galactose | CCO-CYTOSOL | - | PENSP11T00000001527 | -
no name ENZRXN-20005 | alpha-D-glucopyranose 1-phosphate <=> D-glucopyranose 6-phosphate | CCO-CYTOSOL | - | PENSP11T00000006272 | -
no name GLU6PDEHYDROG-ENZRXN | D-glucopyranose 6-phosphate + NADP+ => 6-phospho D-glucono-1,5-lactone + NADPH + H+ | CCO-CYTOSOL | - | PENSP11T00000002316 | -
no name ENZRXN-6143 | UDP-alpha-D-glucose + D-glucopyranose 6-phosphate => H+ + alpha,alpha-trehalose 6-phosphate + UDP | CCO-CYTOSOL | - | PENSP11T00000000127 | -
no name ENZRXN-889 | alpha,alpha-trehalose 6-phosphate + H2O => phosphate + alpha,alpha-trehalose | CCO-CYTOSOL | - | PENSP11T00000001519 | -
maltose alpha-D-glucosylmutase | alpha,alpha-trehalose <=> maltose | CCO-CYTOSOL | - | PENSP11T00000003397 | -
maltose glucohydrolase | maltose + H2O => 2 alpha-D-glucopyranose | CCO-CYTOSOL | - | PENSP11T00000003180 or PENSP11T00000005327 | -
no name MALTOSE-SYNTHASE-RXN | 2 alpha-D-glucopyranose 1-phosphate + H2O <=> maltose + 2 phosphate | CCO-CYTOSOL | - | - | -
amylo-1,6-glucosidase | maltose + maltotriose => beta-D-glucopyranose + maltotetraose | CCO-CYTOSOL | - | PENSP11T00000006808 | -
no name ENZRXN-6087 | phosphate + alpha,alpha-trehalose => alpha-D-glucopyranose + alpha-D-glucopyranose 1-phosphate | CCO-CYTOSOL | - | PENSP11T00000003397 | -
no name ENZRXN-12136 | alpha-D-glucopyranose 1-phosphate + H+ + UTP <=> UDP-alpha-D-glucose + diphosphate | CCO-CYTOSOL | - | PENSP11T00000002506 | -
no name ENZRXN-12155 | UDP-alpha-D-glucose + an alpha-D-glucosyl-[glycogenin] => (1,4-alpha-D-glucosyl)n-glucosyl glucogenin + H+ + UDP | CCO-CYTOSOL | - | PENSP11T00000005104 | -
UDP-glucose:sterol 3-O-beta-D-glucosyltransferase | UDP-alpha-D-glucose + solasodine => solasodine 3-O-beta-D-glucoside + H+ + UDP | CCO-CYTOSOL | - | PENSP11T00000003721 or PENSP11T00000005145 | -
no name ENZRXN-18691 | UDP-alpha-D-glucose + a sterol => a sterol 3-beta-D-glucoside + H+ + UDP | CCO-CYTOSOL | - | PENSP11T00000000569 | -
no name _2.4.1.219-RXN | UDP-alpha-D-glucose + vomilenine => H+ + raucaffricine + UDP | CCO-CYTOSOL | - | PENSP11T00000000527 | -
no name ENZRXN-13053 | raucaffricine + H2O => D-glucopyranose + vomilenine | CCO-CYTOSOL | - | PENSP11T00000000527 | -
UDP-glucose:sterol 3-O-beta-D-glucosyltransferase | cholesterol + UDP-alpha-D-glucose => cholesteryl-beta-D-glucoside + H+ + UDP | CCO-CYTOSOL | - | PENSP11T00000005145 | -
no name _2.7.8.19-RXN | UDP-alpha-D-glucose + a beta-D-mannosyl-[glycoprotein] => a 6-(D-glucose-1-phospho)-D-mannosyl-[glycoprotein] + H+ + UMP | CCO-CYTOSOL | - | PENSP11T00000006389 | -
no name TREHALAPERI-ENZRXN | alpha,alpha-trehalose + H2O => alpha-D-glucopyranose + beta-D-glucopyranose | CCO-CYTOSOL | - | PENSP11T00000003519 | -
alpha,alpha-trehalose glucohydrolase | alpha,alpha-trehalose + H2O => 2 D-glucopyranose | CCO-CYTOSOL | - | PENSP11T00000003519 | -
no name ENZRXN-5201 | D-glucopyranose 6-phosphate => 1D-myo-inositol 3-monophosphate | CCO-CYTOSOL | - | PENSP11T00000006471 | -
no name ENZRXN-17928 | alpha-D-galactose 1-phosphate + H+ + UTP => UDP-alpha-D-galactose + diphosphate | CCO-CYTOSOL | - | PENSP11T00000003749 | -
no name ENZRXN66-2387 | oxygen + an organic molecule + a reduced [NADPH-hemoprotein reductase] => an alcohol + an oxidized [NADPH-hemoprotein reductase] + H2O | CCO-CYTOSOL | - | PENSP11T00000001187 | -
trans-4-hydroxy-L-proline:NAD+ 5-oxidoreductase | NADH + (3R,5S)-1-pyrroline-3-hydroxy-5-carboxylate => trans-4-hydroxy-L-proline + NAD+ | CCO-CYTOSOL | - | PENSP11T00000005798 | -
no name ENZRXN0-806 | ADP + a reduced NrdH glutaredoxin-like protein => dADP + an oxidized NrdH glutaredoxin-like protein + H2O | CCO-CYTOSOL | - | PENSP11T00000004702 | -
no name ENZRXN-18991 | (Z)-but-2-enal + NADPH + H+ => butan-1-al + NADP+ | CCO-CYTOSOL | - | PENSP11T00000001522 or PENSP11T00000002322 or PENSP11T00000003092 | -
no name ENZRXN-13394 | NAD+ + H2O => AMP + beta-nicotinamide D-ribonucleotide + 2 H+ | CCO-PERI-BAC | - | PENSP11T00000004733 | -
no name ILES-ENZRXN | ATP + L-isoleucine + a tRNAile => AMP + an L-isoleucyl-[tRNAile] + diphosphate | CCO-CYTOSOL | - | PENSP11T00000001134 | -
no name ENZRXN-24720 | propan-2-ol + NAD+ => acetone + NADH + H+ | CCO-CYTOSOL | - | PENSP11T00000001268 or PENSP11T00000001564 | -
xylitol:NADP+ oxidoreductase | D-xylopyranose + NADPH <=> NADP+ + xylitol | CCO-CYTOSOL | - | PENSP11T00000000034 | -
no name ENZRXN-14041 | NAD+ + xylitol => D-xylulose + NADH + H+ | CCO-CYTOSOL | - | PENSP11T00000004826 | -
no name ENZRXN3O-1264 | glycerol 1-phosphate + H2O => glycerol + phosphate | CCO-CYTOSOL | - | PENSP11T00000003236 | -
no name ENZRXN-521 | choline sulfate + H2O => choline + H+ + sulfate | CCO-CYTOSOL | - | PENSP11T00000006575 | -
1,3-beta-glucan glucohydrolase | a 1,3-beta-D-glucan + H2O => alpha-D-glucopyranose | CCO-CYTOSOL | - | PENSP11T00000006060 | -
no name ENZRXN-18357 | Folates + NADPH + H+ <=> dhf + NADP+ | CCO-MIT-LUM | - | - | -
no name ENZRXN-20391 | all-trans-beta-carotene + oxygen => 2 all-trans-retinal | CCO-CYTOSOL | - | PENSP11T00000000594 | -
no name ENZRXN-20293 | (3R)-3-hydroxy-cerotoyl-CoA => trans-cerot-2-enoyl-CoA + H2O | CCO-CYTOSOL | - | PENSP11T00000003326 | -
ADP-ribose ribophosphohydrolase | ADP-D-ribose + H2O => AMP + D-ribose 5-phosphate | CCO-CYTOSOL | - | PENSP11T00000005191 | -
(S)-lactate:ferricytochrome-c 2-oxidoreductase | 2 an oxidized c-type cytochrome + (S)-lactate => 2 a reduced c-type cytochrome + pyruvate | CCO-MIT-LUM | - | PENSP11T00000003193 | -
no name ENZRXN-17160 | 5',5'''-diadenosine pentaphosphate + H2O <=> AMP + adenosine tetraphosphate + H+ | CCO-CYTOSOL | - | PENSP11T00000002383 | -
no name ENZRXN3O-1008 | sphinganine 1-phosphate => palmitaldehyde + O-phosphoethanolamine | CCO-CYTOSOL | - | PENSP11T00000000332 | -
no name ENZRXN0-7484 | (R)-NADHX => (S)-NADHX | CCO-CYTOSOL | - | PENSP11T00000005558 | -
no name ENOYL-COA-DELTA-ISOM-ENZRXN | (2E,5Z)-tetradecenoyl-CoA => 3-trans,5-cis-tetradecadienoyl-CoA | CCO-CYTOSOL | - | PENSP11T00000003429 | -
3,5-tetradecadienoyl-CoA isomerase | 3-trans,5-cis-tetradecadienoyl-CoA => 2-trans,4-trans-tetradecadienoyl-CoA | CCO-CYTOSOL | - | PENSP11T00000003429 | -
2-trans,4-trans-tetradecadienoyl-CoA reductase | 2-trans,4-trans-tetradecadienoyl-CoA + NADPH + H+ => 3-trans-tetradecenoyl-CoA + NADP+ | CCO-CYTOSOL | - | PENSP11T00000001808 | -
3-trans-tetradecenoyl-CoA isomerase | 3-trans-tetradecenoyl-CoA => 2-trans-tetradecenoyl-CoA | CCO-CYTOSOL | - | PENSP11T00000003429 | -
no name ENZRXN-17058 | a 1-phosphatidyl-1D-myo-inositol 3,4-bisphosphate + H2O => a 1-phosphatidyl-1D-myo-inositol 4-phosphate + phosphate | CCO-CYTOSOL | - | PENSP11T00000001612 | -
no name ENZRXN-12571 | zeinoxanthin + NADPH + oxygen + H+ => lutein + NADP+ + H2O | CCO-CYTOSOL | - | PENSP11T00000000843 | -
no name ENZRXN-17445 | 5,6-dihydrothymine + H2O => (R)-3-ureido-isobutanoate + H+ | CCO-CYTOSOL | - | PENSP11T00000003451 | -
lactose galactohydrolase | alpha-lactose + H2O => alpha-D-glucopyranose + beta-D-galactose | CCO-EXTRACELLULAR | - | PENSP11T00000000600 or PENSP11T00000006644 | -
hydrogen-peroxide:hydrogen-peroxide oxidoreductase | 2 hydrogen peroxide => oxygen + 2 H2O | CCO-PERI-BAC | - | PENSP11T00000001746 or PENSP11T00000003719 or PENSP11T00000003814 | -
no name ENZRXN-19746 | linoleate + oxygen => (8R)-HPODE | CCO-CYTOSOL | - | PENSP11T00000003881 | -
9,12-octadecdienoate 8-hydroperoxide 8R-isomerase | (8R)-HPODE <=> (5S,8R,9Z,12Z)-5,8-dihydroxy-9,12-octadecadienoate | CCO-CYTOSOL | - | PENSP11T00000000088 | -
no name CARBOXY-CISCIS-MUCONATE-CYCLASE-RXN | 3-carboxy-2,5-dihydro-5-oxofuran-2-acetate <=> 3-carboxy-cis,cis-muconate + H+ | CCO-CYTOSOL | - | PENSP11T00000007075 | -
no name ENZRXN-3366 | 3-carboxy-cis,cis-muconate + H+ => (2-carboxy-2,5-dihydro-5-oxofuran-2-yl)-acetate | CCO-CYTOSOL | - | PENSP11T00000001228 | -
no name ENZRXN-3367 | (2-carboxy-2,5-dihydro-5-oxofuran-2-yl)-acetate + H+ => (4,5-dihydro-5-oxofuran-2-yl)-acetate + CO2 | CCO-CYTOSOL | - | PENSP11T00000006962 | -
no name ENZRXN-12067 | gibberellin A14-aldehyde + NADPH + oxygen => gibberellin A14 + NADP+ + H2O | CCO-CYTOSOL | - | PENSP11T00000001357 or PENSP11T00000004259 or PENSP11T00000004804 or PENSP11T00000005665 | -
no name ENZRXN66-2249 | ATP + UDP => ADP + UTP | CCO-CYTOSOL | - | PENSP11T00000000278 | -
no name RXN-14325 | ammonium + ATP + UTP => ADP + CTP + 2 H+ + phosphate | CCO-CYTOSOL | - | PENSP11T00000004232 or PENSP11T00000004880 | -
no name ENZRXN-19817 | a citryl-[holo citrate lyase acyl-carrier protein] => an acetyl-[holo citrate lyase acyl-carrier protein] + oxaloacetate + H+ | CCO-CYTOSOL | - | PENSP11T00000002265 | -
maltose glucohydrolase | maltotriose + H2O => alpha-D-glucopyranose + maltose | CCO-CYTOSOL | - | PENSP11T00000003180 or PENSP11T00000005327 | -
no name ENZRXN-18728 | L-rhamnofuranose + NAD+ => L-rhamnono-1,4-lactone + NADH + H+ | CCO-CYTOSOL | - | PENSP11T00000000359 | -
no name ENZRXN3O-11095 | ATP + NAD+ => ADP + NADP+ + H+ | CCO-CYTOSOL | - | PENSP11T00000007219 | -
no name ENZRXN-22303 | a D-aminoacyl-[tRNA] + H2O => a D-amino acid + H+ + an uncharged tRNA | CCO-CYTOSOL | - | PENSP11T00000000620 | -
no name RXN-12817 | H2O + a 5'-(N7-methyl 5'-triphosphoguanosine)-(purine-ribonucleotide)-[mRNA] <=> a 5'-phosphopurine-[mRNA] + N7-methylguanosine 5'-diphosphate + 2 H+ | CCO-CYTOSOL | - | PENSP11T00000003638 | -
no name ENZRXN-12183 | AMP + H2O => adenosine + phosphate | CCO-PERI-BAC | - | PENSP11T00000002459 | -
no name ENZRXN-21203 | ammonium + ATP + a diphthine-[translation elongation factor 2] => AMP + a diphthamide-[translation elongation factor 2] + diphosphate + H+ | CCO-CYTOSOL | - | PENSP11T00000001597 | -
no name ENZRXN-24845 | a 1-(1-alkenyl)-sn-glycero-3-phosphocholine + H2O => a 1-O-(alk-1-enyl)-sn-3-phosphoglycerol + choline + H+ | CCO-CYTOSOL | - | PENSP11T00000004424 | -
no name ENZRXN-15112 | (2E)-2-ethylidene-4-hydroxy-5-methyl-3(2H)-furanone + NADPH + H+ => homofuraneol + NADP+ | CCO-CYTOSOL | - | PENSP11T00000002322 or PENSP11T00000003092 | -
no name ENZRXN-18993 | pent-1-en-3-one + NADPH + H+ => 1-pentan-3-one + NADP+ | CCO-CYTOSOL | - | PENSP11T00000001522 or PENSP11T00000002322 or PENSP11T00000003092 | -
no name ENZRXN-15690 | trans-dienelactone + H2O => 2-maleylacetate + H+ | CCO-CYTOSOL | - | PENSP11T00000001680 | -
no name ENZRXN-20728 | oxygen + vanillyl alcohol => hydrogen peroxide + vanillin | CCO-CYTOSOL | - | PENSP11T00000006643 | -
no name ENZRXN-16937 | NAD+ + vanillin + H2O => NADH + 2 H+ + vanillate | CCO-CYTOSOL | - | PENSP11T00000001118 | -
no name ENZRXN-14407 | an aminated amino group donor + vanillin <=> vanillylamine + a deaminated amino group donor | CCO-CYTOSOL | - | PENSP11T00000000959 | -
no name ENZRXN0-3941 | a peptide with a leader sequence + H2O => a leader sequence + a peptide | CCO-CYTOSOL | - | PENSP11T00000003317 | -
no name ENZRXN-17739 | aldehydo-D-galacturonate + NADPH + H+ => aldehydo-L-galactonate + NADP+ | CCO-CYTOSOL | - | PENSP11T00000002695 | -
no name ENZRXN-19347 | mitochondrial tRNA uridine 27/28 <=> mitochondrial tRNA pseudouridine 27/28 | CCO-CYTOSOL | - | PENSP11T00000004705 | -
no name ENZRXN66-2309 | a dipetide with L-histidine at the C-terminal + H2O => a standard alpha amino acid + L-histidine | CCO-CYTOSOL | - | PENSP11T00000006646 | -
no name ENZRXN-20525 | beta-amyrin + NADPH + oxygen + H+ => 30-hydroxy-beta-amyrin + NADP+ + H2O | CCO-CYTOSOL | - | PENSP11T00000006897 | -
no name ENZRXN-19638 | 30-hydroxy-beta-amyrin + NADPH + oxygen + H+ => 11alpha,30-dihydroxy-beta-amyrin + NADP+ + H2O | CCO-CYTOSOL | - | PENSP11T00000006564 | -
no name RXN-13495 | 11alpha,30-dihydroxy-beta-amyrin => 11-deoxoglycyrrhetinate | CCO-CYTOSOL | - | unknown gene | -
no name RXN-13496 | 11-deoxoglycyrrhetinate => glycyrrhetinate | CCO-CYTOSOL | - | unknown gene | -
no name ENZRXN-20527 | 11alpha,30-dihydroxy-beta-amyrin + NADPH + oxygen + H+ => 30-hydroxy-11-oxo-beta-amyrin + NADP+ + 2 H2O | CCO-CYTOSOL | - | PENSP11T00000006897 | -
no name ENZRXN-19571 | acetylcholine + H2O => acetate + choline + H+ | CCO-CYTOSOL | - | PENSP11T00000006365 | -
no name ENZRXN-16223 | indole-3-acetamide + H2O => ammonium + indole-3-acetate | CCO-CYTOSOL | - | PENSP11T00000006466 | -
no name _2.7.11.6-RXN | ATP + [tyrosine-3-monooxygenase] <=> ADP + phosphorylated [tyrosine-3-monooxygenase] | CCO-CYTOSOL | - | PENSP11T00000001018 or PENSP11T00000002914 | -
no name ENZRXN-22748 | 3-methylphenol + NADPH + oxygen + H+ => 3-hydroxybenzyl alcohol + NADP+ + H2O | CCO-CYTOSOL | - | PENSP11T00000001681 | -
no name ENZRXN-22747 | 3-hydroxybenzyl alcohol + NADPH + oxygen + H+ => gentisyl alcohol + NADP+ + H2O | CCO-CYTOSOL | - | PENSP11T00000000753 or PENSP11T00000004224 | -
no name ENZRXN-18925 | fumonisin B1 + 2 H2O => aminopentol + 2 propane-1,2,3-tricarboxylate + 2 H+ | CCO-CYTOSOL | - | PENSP11T00000002719 or PENSP11T00000005944 or PENSP11T00000006216 or PENSP11T00000006365 or PENSP11T00000007058 | -
L-cysteine:[ThiI] sulfurtransferase | L-cysteine + an [L-cysteine desulfurase]-L-cysteine => L-alanine + an [L-cysteine desulfurase] L-cysteine persulfide | CCO-MIT-LUM | - | PENSP11T00000001505 | -
no name ENZRXN-23813 | 15,15-dimethyl-2-epi-fumiquinazoline A + NADPH + oxygen + H+ => ammonia + (2R)-3-[(9S, 9aR)-9-hydroxy-2,2-dimethyl-3-oxo-1H, 2H, 3H, 9H, 9aH-imidazolidino[1,2-a] indol-9-yl]-2-(2-acetyl-4-oxo-3,4-dihydroquinazolin-3-yl) propanoate + NADP+ | CCO-CYTOSOL | - | PENSP11T00000003007 | -
no name _3.5.1.52-RXN | a [protein]-N4-(N-acetyl-beta-D-glucosaminyl)-L-asparagine + H2O <=> N-acetyl-beta-glucosaminylamine + H+ + a [protein]-L-aspartate | CCO-CYTOSOL | - | PENSP11T00000000653 | -
no name _3.4.24.57-RXN | a O-sialoglycoprotein + H2O => a peptide | CCO-CYTOSOL | - | PENSP11T00000001861 | -
no name ENZRXN-18338 | D-Iditol + NAD+ <=> keto-D-sorbose + NADH + H+ | CCO-CYTOSOL | - | PENSP11T00000006501 | -
hydrogen-peroxide:hydrogen-peroxide oxidoreductase | 2 hydrogen peroxide => oxygen + 2 H2O | CCO-CYTOSOL | - | PENSP11T00000001092 or PENSP11T00000001574 or PENSP11T00000004805 | -
no name ENZRXN-22007 | 6-cis, 2-trans-tridecadienoyl-CoA + H2O => (3R)-hydroxy, 6-cis-tridecenoyl-CoA | CCO-CYTOSOL | - | PENSP11T00000002056 | -
no name ENZRXN-25241 | (2R,3S)-3-isopropylmalate + NAD+ => 4-methyl-2-oxopentanoate + CO2 + NADH | CCO-CYTOSOL | - | PENSP11T00000000718 | -
no name ENZRXN-20097 | 4 a benzenediol + oxygen => 4 a benzosemiquinone + 2 H2O | CCO-CYTOSOL | - | PENSP11T00000000255 or PENSP11T00000005827 or PENSP11T00000007010 | -
no name ENZRXN-20345 | agmatine + H2O => ammonium + N-carbamoylputrescine | CCO-CYTOSOL | - | PENSP11T00000004539 or PENSP11T00000007060 | -
no name ENZRXN-22409 | 1-18:1-2-lysophosphatidylethanolamine + H2O => sn-glycero-3-phosphoethanolamine + oleate + H+ | CCO-CYTOSOL | - | PENSP11T00000002829 | -
glycerophosphorylethanolamine phosphodiesterase | sn-glycero-3-phosphoethanolamine + H2O => ethanolamine + sn-glycerol 3-phosphate + H+ | CCO-CYTOSOL | - | PENSP11T00000000929 | -
ATP maintenance | 4.14 ATP + 4.14 H2O => 4.14 ADP + 4.14 phosphate | CCO-CYTOSOL | - | - | -
no name ENZRXN-13150 | 2 stachyose => raffinose + verbascose | CCO-CYTOSOL | - | PENSP11T00000004120 | -
no name ENZRXN-13149 | 2 raffinose => stachyose + sucrose | CCO-CYTOSOL | - | PENSP11T00000004120 | -
no name ENZRXN-13151 | 2 verbascose => stachyose + ajugose | CCO-CYTOSOL | - | PENSP11T00000004120 | -
no name ENZRXN-19398 | an S-ubiquitinyl-[E1 ubiquitin-activating enzyme]-L-cysteine + an [E2 ubiquitin-conjugating enzyme]-L-cysteine => an S-ubiquitinyl-[E2 ubiquitin-conjugating enzyme]-L-cysteine + an [E1 ubiquitin-activating enzyme]-L-cysteine | CCO-CYTOSOL | - | PENSP11T00000002072 | -
no name ENZRXN66-4492 | ATP + a [ubiquitin] C-terminal glycine + an [E1 ubiquitin-activating enzyme]-L-cysteine => AMP + diphosphate + an S-ubiquitinyl-[E1 ubiquitin-activating enzyme]-L-cysteine | CCO-CYTOSOL | - | PENSP11T00000005876 | -
no name _2.7.4.10-RXN | AMP + a nucleoside triphosphate <=> ADP + a nucleoside diphosphate | CCO-CYTOSOL | - | PENSP11T00000007042 | -
no name ENZRXN3O-10724 | ATP + a nucleoside diphosphate <=> ADP + a nucleoside triphosphate | CCO-CYTOSOL | - | PENSP11T00000000278 | -
no name ENZRXN-22258 | ATP + a pyruvate dehydrogenase <=> ADP + a phosphorylated pyruvate dehydrogenase | CCO-CYTOSOL | - | PENSP11T00000001662 | -
no name _3.1.3.43-RXN | a phosphorylated pyruvate dehydrogenase + H2O => phosphate + a pyruvate dehydrogenase | CCO-CYTOSOL | - | PENSP11T00000005998 | -
no name ENZRXN-23892 | ATP + 4O,5-dimethyl,3-hydroxy L-tyrosine + a holo-[SfmC peptidyl-carrier-protein] => 3O,4-dimethyl,5-hydroxy L-tyrosyl-[SfmC peptidyl-carrier-protein] + AMP + diphosphate | CCO-CYTOSOL | - | PENSP11T00000002636 or PENSP11T00000004220 | -
no name ENZRXN-23893 | 3O,4-dimethyl,5-hydroxy L-tyrosyl-[SfmC peptidyl-carrier-protein] + an acyl-L-alanyl-glycyl-[SfmB peptidyl-carrier-protein] + 2 NADPH => presaframycin + a holo-[SfmB peptidyl-carrier-protein] + a holo-[SfmC peptidyl-carrier-protein] + 2 NADP+ + H2O | CCO-CYTOSOL | - | PENSP11T00000002636 or PENSP11T00000004220 | -
butanoyl-CoA:oxygen 2-oxidoreductase | crotonyl-CoA + FADH2 => butanoyl-CoA + FAD | CCO-MIT-LUM | - | PENSP11T00000003648 | -
acyl-CoA dehydrogenase | butanoyl-CoA + FAD => crotonyl-CoA + FADH2 | CCO-MIT-LUM | - | PENSP11T00000002722 or PENSP11T00000006137 | -
no name ENZRXN0-1631 | a [protein] (L-serine/L-threonine) phosphate + H2O => phosphate + a [protein]-(L-serine/L-threonine) | CCO-CYTOSOL | - | (PENSP11T00000000422 or PENSP11T00000005144 or PENSP11T00000004313 or PENSP11T00000003818 or PENSP11T00000003640 or PENSP11T00000001916) and PENSP11T00000001276 | -
no name ENZRXN0-6515 | ATP + a [protein]-(L-serine/L-threonine) <=> ADP + H+ + a [protein] (L-serine/L-threonine) phosphate | CCO-CYTOSOL | - | PENSP11T00000001668 or PENSP11T00000001895 or PENSP11T00000002250 or PENSP11T00000002750 or PENSP11T00000006569 | -
no name ENZRXN-18376 | a cytosine34 in tRNA precursor + S-adenosyl-L-methionine => a 5 methylcytosine34 in tRNA precursor + S-adenosyl-L-homocysteine + H+ | CCO-CYTOSOL | - | PENSP11T00000001216 | -
no name ENZRXN-21790 | guanine37 in tRNAPhe + S-adenosyl-L-methionine => S-adenosyl-L-homocysteine + H+ + an N1-methylguanine37 in tRNAPhe | CCO-CYTOSOL | - | PENSP11T00000001552 | -
no name RXN-13999 | a cytosine32 in tRNASer + S-adenosyl-L-methionine => S-adenosyl-L-homocysteine + an N3-methylcytosine32 in tRNASer | CCO-CYTOSOL | - | PENSP11T00000002254 | -
no name ENZRXN-20209 | an N-terminal-(A/S)PK-[protein] + 3 S-adenosyl-L-methionine => 3 S-adenosyl-L-homocysteine + an N terminal N,N,N-trimethyl-(A/S)PK-[protein] + 3 H+ | CCO-CYTOSOL | - | PENSP11T00000000737 | -
no name RXN-11758 | a demethylated ubiquinol + S-adenosyl-L-methionine => S-adenosyl-L-homocysteine + H+ + an ubiquinol | CCO-CYTOSOL | - | PENSP11T00000004157 | -
botryococcene c-methyltransferase | C30 botryococcene + S-adenosyl-L-methionine => S-adenosyl-L-homocysteine + showacene + H+ | CCO-CYTOSOL | - | PENSP11T00000006782 | -
no name ENZRXN-16903 | L-dopa + S-adenosyl-L-methionine => S-adenosyl-L-homocysteine + 3-O-methyldopa + H+ | CCO-CYTOSOL | - | PENSP11T00000000556 or PENSP11T00000001051 | -
no name ENZRXN-15081 | dihydrodemethylsterigmatocystin + S-adenosyl-L-methionine => S-adenosyl-L-homocysteine + dihydrosterigmatocystin + H+ | CCO-CYTOSOL | - | PENSP11T00000000862 | -
no name RXN-13327 | an 18S rRNA pseudouridine1191 + S-adenosyl-L-methionine => an 18S rRNA N1-methylpseudouridine1191 + S-adenosyl-L-homocysteine + H+ | CCO-CYTOSOL | - | PENSP11T00000001834 | -
no name ENZRXN-23050 | a 2-[(3S)-3-amino-3-carboxypropyl]-L-histidine-[translation elongation factor 2] + 4 S-adenosyl-L-methionine => 4 S-adenosyl-L-homocysteine + a diphthine methyl ester-[translation elongation factor 2] + 3 H+ | CCO-CYTOSOL | - | PENSP11T00000000125 | -
no name ENZRXN-23774 | 5-hydroxy-desmethylanthrotainin + S-adenosyl-L-methionine => S-adenosyl-L-homocysteine + 5-hydroxyanthrotainin + H+ | CCO-CYTOSOL | - | PENSP11T00000006428 | -
no name ENZRXN3O-11523 | a uracil2843 in 25S rRNA + S-adenosyl-L-methionine => an N3-methyluracil2843 in 25S rRNA + S-adenosyl-L-homocysteine + H+ | CCO-CYTOSOL | - | PENSP11T00000000872 | -